EMBL GEMs Sulfitobacter guttiformis KCTC 32187: Pentose phosphate pathway
Organism: Sulfitobacter guttiformis KCTC 32187
13 reactions and 10 genes.
The model file names no subsystems; reactions are grouped by the subsystem or pathway that their identifiers have in BiGG, VMH, KEGG or MetaCyc, so a group may be only a fragment of its pathway.

1. Glucose 6-phosphate dehydrogenase (G6PDH2r), EC 1.1.1.49
   D-Glucose 6-phosphate + NADP+ <-> 6-phospho-D-glucono-1,5-lactone + H+ + NADPH  (cytosol)
   Genes: WP_025062088.1

2. 6-phosphogluconolactonase (PGL), EC 3.1.1.31
   6-phospho-D-glucono-1,5-lactone + H2O -> 6-Phospho-D-gluconate + H+  (cytosol)
   Genes: WP_025062089.1

3. 6-phosphogluconate dehydratase (EDD), EC 4.2.1.12
   6-Phospho-D-gluconate -> 2-Dehydro-3-deoxy-D-gluconate 6-phosphate + H2O  (cytosol)
   Genes: WP_025061168.1

4. 2-dehydro-3-deoxy-phosphogluconate aldolase (EDA), EC 4.1.2.55
   2-Dehydro-3-deoxy-D-gluconate 6-phosphate -> Glyceraldehyde 3-phosphate + Pyruvate  (cytosol)
   Genes: WP_037967769.1

5. Transaldolase (TALA), EC 2.2.1.2
   Glyceraldehyde 3-phosphate + Sedoheptulose 7-phosphate <-> D-Erythrose 4-phosphate + D-Fructose 6-phosphate  (cytosol)
   Genes: WP_025063044.1

6. Sedoheptulose 1,7-bisphosphate D-glyceraldehyde-3-phosphate-lyase (FBA3), EC 4.1.2.13
   Sedoheptulose 1,7-bisphosphate <-> Dihydroxyacetone phosphate + D-Erythrose 4-phosphate  (cytosol)
   Genes: WP_025062233.1

7. Transketolase (TKT2), EC 2.2.1.1
   D-Erythrose 4-phosphate + D-Xylulose 5-phosphate <-> D-Fructose 6-phosphate + Glyceraldehyde 3-phosphate  (cytosol)
   Genes: WP_025061889.1

8. Transketolase (TKT1), EC 2.2.1.1
   Alpha-D-Ribose 5-phosphate + D-Xylulose 5-phosphate <-> Glyceraldehyde 3-phosphate + Sedoheptulose 7-phosphate  (cytosol)
   Genes: WP_025061889.1

9. Phosphofructokinase (s7p) (PFK_3), EC 2.7.1.11
   ATP + Sedoheptulose 7-phosphate -> ADP + H+ + Sedoheptulose 1,7-bisphosphate  (cytosol)

10. Glucose 6 phosphate isomerase (G6PI), EC 5.3.1.9
   D-Glucose 6-phosphate <-> Beta D glucose 6 phosphate  (cytosol)

11. Beta-D-Glucose-6-phosphate NADP+ 1-oxoreductase (G6PBDH), EC 1.1.1.49
   NADP+ + Beta D glucose 6 phosphate -> 6-phospho-D-glucono-1,5-lactone + H+ + NADPH  (cytosol)
   Genes: WP_025062088.1

12. Ribose-5-phosphate isomerase (RPI), EC 5.3.1.6
   Alpha-D-Ribose 5-phosphate <-> D-Ribulose 5-phosphate  (cytosol)
   Genes: WP_025061516.1 or WP_025062701.1

13. Ribulose 5-phosphate 3-epimerase (RPE), EC 5.1.3.1
   D-Ribulose 5-phosphate <-> D-Xylulose 5-phosphate  (cytosol)
   Genes: WP_025061058.1